Gluconeogenesis in Peteryoungia glycinendophytica

Class: Carbohydrate biosynthesis. Proteins placed by automatic annotation (unreviewed entries).

Member: glucose-6-phosphate isomerase (EC 5.3.1.9). Genes: pgi (FJQ55_02135, A0A504U8M8)
  alpha-D-glucose 6-phosphate = beta-D-fructose 6-phosphate [RHEA:11816]
Member: triose-phosphate isomerase (EC 5.3.1.1). Genes: tpiA (FJQ55_09545, A0A504U7K8)
  D-glyceraldehyde 3-phosphate = dihydroxyacetone phosphate [RHEA:18585]
Member: phosphoenolpyruvate carboxykinase (ATP) (EC 4.1.1.49). Genes: pckA (FJQ55_17000, A0A504U124)
  oxaloacetate + ATP = phosphoenolpyruvate + ADP + CO2 [RHEA:18617]
Member: pyruvate carboxylase (EC 6.4.1.1). Genes: pyc (FJQ55_15985, A0A504U0J9), pyc (FJQ55_21495, A0A504UIV4)
  hydrogencarbonate + pyruvate + ATP = oxaloacetate + ADP + phosphate + H(+) [RHEA:20844]
